Regulon: Peaxi162Scf00184g00416 targets
Species: Petunia axillaris
Database: PlantRegMap
Method: promoter scan with the factor's binding motif, no further support

Genes with the motif in their promoter (430):
Peaxi162Scf00000g00426, Peaxi162Scf00000t00511, Peaxi162Scf00001g00241, Peaxi162Scf00001t00432, Peaxi162Scf00002g00015, Peaxi162Scf00003g00107, Peaxi162Scf00003g01820, Peaxi162Scf00003g02836, Peaxi162Scf00003t00451, Peaxi162Scf00004g01815, Peaxi162Scf00004g04414, Peaxi162Scf00005g01613, Peaxi162Scf00005t00431, Peaxi162Scf00006t00011, Peaxi162Scf00006t00441, Peaxi162Scf00006t00442, Peaxi162Scf00007g00934, Peaxi162Scf00007g01333, Peaxi162Scf00007g01624, Peaxi162Scf00008g00476, Peaxi162Scf00008g02421, Peaxi162Scf00008g02716, Peaxi162Scf00009g00023, Peaxi162Scf00009t00331, Peaxi162Scf00010g01114,
Peaxi162Scf00011g01325, Peaxi162Scf00011g01920, Peaxi162Scf00011t00221, Peaxi162Scf00012t00151, Peaxi162Scf00012t00351, Peaxi162Scf00012t00372, Peaxi162Scf00013t00251, Peaxi162Scf00014g00924, Peaxi162Scf00015g00334, Peaxi162Scf00015g02810, Peaxi162Scf00015g10039, Peaxi162Scf00016g00424, Peaxi162Scf00016g02034, Peaxi162Scf00016g03017, Peaxi162Scf00016g03211, Peaxi162Scf00017t00031, Peaxi162Scf00018t00221, Peaxi162Scf00021g00202, Peaxi162Scf00022g00047, Peaxi162Scf00023g00022, Peaxi162Scf00025t00061, Peaxi162Scf00028g00075, Peaxi162Scf00030g00816, Peaxi162Scf00030g02111, Peaxi162Scf00030g02724,
Peaxi162Scf00033g00251, Peaxi162Scf00033g01321, Peaxi162Scf00034g00825, Peaxi162Scf00036t00201, Peaxi162Scf00038g01325, Peaxi162Scf00038g01937, Peaxi162Scf00038g02640, Peaxi162Scf00039t00081, Peaxi162Scf00041g00055, Peaxi162Scf00041g02619, Peaxi162Scf00042g01313, Peaxi162Scf00042t00191, Peaxi162Scf00043t00051, Peaxi162Scf00043t00191, Peaxi162Scf00043t00192, Peaxi162Scf00045g00066, Peaxi162Scf00045g00335, Peaxi162Scf00045g00643, Peaxi162Scf00049t00021, Peaxi162Scf00049t00121, Peaxi162Scf00050g00632, Peaxi162Scf00054g00098, Peaxi162Scf00055t00021, Peaxi162Scf00055t00031, Peaxi162Scf00058t00091,
Peaxi162Scf00063t00201, Peaxi162Scf00064g01428, Peaxi162Scf00065g01214, Peaxi162Scf00066g00043, Peaxi162Scf00066g00911, Peaxi162Scf00066t00031, Peaxi162Scf00066t00121, Peaxi162Scf00067t00041, Peaxi162Scf00067t00042, Peaxi162Scf00068g00074, Peaxi162Scf00069t00071, Peaxi162Scf00070g00123, Peaxi162Scf00073g00239, Peaxi162Scf00073g02029, Peaxi162Scf00074g01832, Peaxi162Scf00074t00151, Peaxi162Scf00075t00022, Peaxi162Scf00076g00929, Peaxi162Scf00079t00231, Peaxi162Scf00079t00242, Peaxi162Scf00081g00269, Peaxi162Scf00082g10217, Peaxi162Scf00083g01223, Peaxi162Scf00086t00111, Peaxi162Scf00087g00133,
Peaxi162Scf00087t00141, Peaxi162Scf00088t00041, Peaxi162Scf00089t00081, Peaxi162Scf00091t00092, Peaxi162Scf00092g01117, Peaxi162Scf00092g01517, Peaxi162Scf00092t00171, Peaxi162Scf00095g00525, Peaxi162Scf00096g00062, Peaxi162Scf00096t00081, Peaxi162Scf00096t00131, Peaxi162Scf00098t00101, Peaxi162Scf00102g00116, Peaxi162Scf00104g01625, Peaxi162Scf00105t00021, Peaxi162Scf00108g00117, Peaxi162Scf00111g00021, Peaxi162Scf00112g00104, Peaxi162Scf00112t00021, Peaxi162Scf00112t00161, Peaxi162Scf00114g00043, Peaxi162Scf00115g00051, Peaxi162Scf00118t00101, Peaxi162Scf00120t00141, Peaxi162Scf00122t00031,
Peaxi162Scf00127g00215, Peaxi162Scf00130t00081, Peaxi162Scf00132g00007, Peaxi162Scf00134g00137, Peaxi162Scf00135g00117, Peaxi162Scf00136t00101, Peaxi162Scf00141g00210, Peaxi162Scf00141g00619, Peaxi162Scf00145g00144, Peaxi162Scf00146t00032, Peaxi162Scf00147g00084, Peaxi162Scf00147t00153, Peaxi162Scf00154g00018, Peaxi162Scf00154g00517, Peaxi162Scf00157t00041, Peaxi162Scf00160g00517, Peaxi162Scf00160g01228, Peaxi162Scf00161g00133, Peaxi162Scf00165g01722, Peaxi162Scf00165g01815, Peaxi162Scf00166g00066, Peaxi162Scf00166g00943, Peaxi162Scf00170g01346, Peaxi162Scf00177t00032, Peaxi162Scf00179g00044,
Peaxi162Scf00182g00014, Peaxi162Scf00183g00923, Peaxi162Scf00184g00126, Peaxi162Scf00188t00021, Peaxi162Scf00191g00312, Peaxi162Scf00191g01018, Peaxi162Scf00191g01425, Peaxi162Scf00194g00931, Peaxi162Scf00201g00011, Peaxi162Scf00204t00101, Peaxi162Scf00205g01136, Peaxi162Scf00205t00041, Peaxi162Scf00205t00042, Peaxi162Scf00207g00922, Peaxi162Scf00207g01242, Peaxi162Scf00210g00097, Peaxi162Scf00219t00071, Peaxi162Scf00221g00513, Peaxi162Scf00222t00101, Peaxi162Scf00225g00216, Peaxi162Scf00227t00011, Peaxi162Scf00229t00081, Peaxi162Scf00230g00089, Peaxi162Scf00235t00081, Peaxi162Scf00237g00102,
Peaxi162Scf00241g00524, Peaxi162Scf00244g00074, Peaxi162Scf00244t00061, Peaxi162Scf00245g01214, Peaxi162Scf00245t00092, Peaxi162Scf00246t00121, Peaxi162Scf00251g01219, Peaxi162Scf00251t00091, Peaxi162Scf00252t00071, Peaxi162Scf00253g00061, Peaxi162Scf00253t00042, Peaxi162Scf00265t00111, Peaxi162Scf00265t00131, Peaxi162Scf00268t00011, Peaxi162Scf00272g00074, Peaxi162Scf00272g00094, Peaxi162Scf00274g00033, Peaxi162Scf00276t00112, Peaxi162Scf00281g00094, Peaxi162Scf00285g00432, Peaxi162Scf00286g00335, Peaxi162Scf00286g00341, Peaxi162Scf00286g00644, Peaxi162Scf00288t00122, Peaxi162Scf00294g01014,
Peaxi162Scf00299g00320, Peaxi162Scf00300g00005, Peaxi162Scf00300g00044, Peaxi162Scf00302t00031, Peaxi162Scf00304g01221, Peaxi162Scf00304g01223, Peaxi162Scf00304g10014, Peaxi162Scf00306t00042, Peaxi162Scf00307t00072, Peaxi162Scf00307t00073, Peaxi162Scf00309g00112, Peaxi162Scf00311g00032, Peaxi162Scf00311t00062, Peaxi162Scf00314g00529, Peaxi162Scf00316g00518, Peaxi162Scf00320g00212, Peaxi162Scf00324g00326, Peaxi162Scf00330g00113, Peaxi162Scf00331g00033, Peaxi162Scf00332g00749, Peaxi162Scf00336g00045, Peaxi162Scf00343t00011, Peaxi162Scf00345g00065, Peaxi162Scf00345t00062, Peaxi162Scf00347g00328,
Peaxi162Scf00347g00917, Peaxi162Scf00347t00051, Peaxi162Scf00354g00315, Peaxi162Scf00354t00081, Peaxi162Scf00357t00031, Peaxi162Scf00359t00002, Peaxi162Scf00360t00031, Peaxi162Scf00360t00091, Peaxi162Scf00362g00261, Peaxi162Scf00362g01041, Peaxi162Scf00362g01193, Peaxi162Scf00362t00114, Peaxi162Scf00364g00045, Peaxi162Scf00365g00056, Peaxi162Scf00365t00061, Peaxi162Scf00366g00045, Peaxi162Scf00368t00071, Peaxi162Scf00373g00094, Peaxi162Scf00375g00616, Peaxi162Scf00375t00031, Peaxi162Scf00380t00051, Peaxi162Scf00393t00031, Peaxi162Scf00393t00061, Peaxi162Scf00394g00815, Peaxi162Scf00398t00091,
Peaxi162Scf00408g00019, Peaxi162Scf00420g00042, Peaxi162Scf00420g00850, Peaxi162Scf00421g00116, Peaxi162Scf00423g00022, Peaxi162Scf00424t00041, Peaxi162Scf00428g00096, Peaxi162Scf00428g00819, Peaxi162Scf00430g00218, Peaxi162Scf00434g00045, Peaxi162Scf00436g00013, Peaxi162Scf00445g00089, Peaxi162Scf00445g01025, Peaxi162Scf00446g00052, Peaxi162Scf00446g00055, Peaxi162Scf00448g00049, Peaxi162Scf00449t00061, Peaxi162Scf00450g00084, Peaxi162Scf00450g00127, Peaxi162Scf00450g00216, Peaxi162Scf00451g00326, Peaxi162Scf00451g00330, Peaxi162Scf00452g00037, Peaxi162Scf00454g00118, Peaxi162Scf00456t00004,
Peaxi162Scf00457t00031, Peaxi162Scf00460g00045, Peaxi162Scf00465t00061, Peaxi162Scf00469g00413, Peaxi162Scf00472g00054, Peaxi162Scf00472g00823, Peaxi162Scf00473g00120, Peaxi162Scf00480g00011, Peaxi162Scf00480g00212, Peaxi162Scf00481g00619, Peaxi162Scf00491t00081, Peaxi162Scf00495t00031, Peaxi162Scf00496t00031, Peaxi162Scf00498g00030, Peaxi162Scf00501t00031, Peaxi162Scf00502g00214, Peaxi162Scf00503g00427, Peaxi162Scf00504g00017, Peaxi162Scf00516g00424, Peaxi162Scf00522g00110, Peaxi162Scf00523g00067, Peaxi162Scf00524g00083, Peaxi162Scf00526g00521, Peaxi162Scf00535t00041, Peaxi162Scf00538g00127,
Peaxi162Scf00540g00020, Peaxi162Scf00544g00920, Peaxi162Scf00544t00062, Peaxi162Scf00555t00061, Peaxi162Scf00560g00740, Peaxi162Scf00560t00012, Peaxi162Scf00566g00219, Peaxi162Scf00570g00116, Peaxi162Scf00579t00021, Peaxi162Scf00580g00014, Peaxi162Scf00580t00011, Peaxi162Scf00582g00818, Peaxi162Scf00583g00225, Peaxi162Scf00585g00029, Peaxi162Scf00586g00015, Peaxi162Scf00588t00021, Peaxi162Scf00589g00321, Peaxi162Scf00589t00052, Peaxi162Scf00591g00413, Peaxi162Scf00596g00105, Peaxi162Scf00608t00021, Peaxi162Scf00620g00526, Peaxi162Scf00624t00071, Peaxi162Scf00626g00111, Peaxi162Scf00634g00318,
Peaxi162Scf00650g00003, Peaxi162Scf00650g00346, Peaxi162Scf00653t00041, Peaxi162Scf00658g00631, Peaxi162Scf00672t00071, Peaxi162Scf00673g00219, Peaxi162Scf00673g00228, Peaxi162Scf00678t00001, Peaxi162Scf00680g00117, Peaxi162Scf00683g00034, Peaxi162Scf00684g00568, Peaxi162Scf00688g00022, Peaxi162Scf00689t00022, Peaxi162Scf00696g00314, Peaxi162Scf00697t00053, Peaxi162Scf00699g00065, Peaxi162Scf00714g00617, Peaxi162Scf00717g00001, Peaxi162Scf00717t00021, Peaxi162Scf00720t00051, Peaxi162Scf00721g00003, Peaxi162Scf00734t00021, Peaxi162Scf00744g00354, Peaxi162Scf00745g00718, Peaxi162Scf00752t00021,
Peaxi162Scf00763g00326, Peaxi162Scf00767t00021, Peaxi162Scf00772t00071, Peaxi162Scf00773g00125, Peaxi162Scf00773t00021, Peaxi162Scf00775g00611, Peaxi162Scf00775t00041, Peaxi162Scf00776g00012, Peaxi162Scf00783g00418, Peaxi162Scf00789g00013, Peaxi162Scf00793g00317, Peaxi162Scf00802g00032, Peaxi162Scf00811g00317, Peaxi162Scf00811t00022, Peaxi162Scf00812t00011, Peaxi162Scf00829t00011, Peaxi162Scf00832t00011, Peaxi162Scf00835g00326, Peaxi162Scf00836t00032, Peaxi162Scf00840t00041, Peaxi162Scf00842g00211, Peaxi162Scf00846t00001, Peaxi162Scf00850t00021, Peaxi162Scf00854g00018, Peaxi162Scf00860t00041,
Peaxi162Scf00873g00112, Peaxi162Scf00876g00121, Peaxi162Scf00877g00001, Peaxi162Scf00895t00031, Peaxi162Scf00901g00032, Peaxi162Scf00904g00460, Peaxi162Scf00919g00048, Peaxi162Scf00937g00028, Peaxi162Scf00939g00116, Peaxi162Scf00941g00038, Peaxi162Scf00953t00041, Peaxi162Scf00955t00011, Peaxi162Scf00959g00022, Peaxi162Scf00959g00123, Peaxi162Scf00959t00041, Peaxi162Scf00961t00031, Peaxi162Scf00968t00001, Peaxi162Scf00970g00169, Peaxi162Scf00981g00317, Peaxi162Scf00982t00021, Peaxi162Scf00987g00216, Peaxi162Scf00992t00001, Peaxi162Scf00993g00331, Peaxi162Scf01010g00014, Peaxi162Scf01024t00021,
Peaxi162Scf01032t00021, Peaxi162Scf01038t00001, Peaxi162Scf01042g00113, Peaxi162Scf01054t00002, Peaxi162Scf01054t00003, Peaxi162Scf01058g00175, Peaxi162Scf01063g00213, Peaxi162Scf01086g00110, Peaxi162Scf01093g00119, Peaxi162Scf01108t00011, Peaxi162Scf01153g00036, Peaxi162Scf01164g00214, Peaxi162Scf01220t00001, Peaxi162Scf01251g00014, Peaxi162Scf01265t00011, Peaxi162Scf01265t00012, Peaxi162Scf01290g00244, Peaxi162Scf01290t00011, Peaxi162Scf01313g00120, Peaxi162Scf01357t00002, Peaxi162Scf01365g00029, Peaxi162Scf01440t00001, Peaxi162Scf01543g00014, Peaxi162Scf01607t00001, Peaxi162Scf01615t00001,
Peaxi162Scf01762t00001, Peaxi162Scf02569t00001, Peaxi162Scf03100t00001, Peaxi162Scf03301t00002, Peaxi162Scf04031g00002
